L-asparagine biosynthesis in Clostridium novyi NT

Class: Amino-acid biosynthesis. Proteins placed by automatic annotation (unreviewed entries).

Sub-pathway: L-asparagine from L-aspartate (ammonia route)
Step 1 of 1: aspartate--ammonia ligase (EC 6.3.1.1). Genes: asnA (NT01CX_1288, A0PYB9)
  L-aspartate + NH4(+) + ATP = L-asparagine + AMP + diphosphate + H(+) [RHEA:11372]
